Glycerol degradation via glycerol kinase pathway in Granulicella aggregans

Class: Polyol metabolism. Proteins placed by automatic annotation (unreviewed entries).

Sub-pathway: sn-glycerol 3-phosphate from glycerol
Step 1 of 1: glycerol kinase (EC 2.7.1.30). Genes: glpK (HDF16_000971, A0A7W7ZAN6)
  glycerol + ATP = sn-glycerol 3-phosphate + ADP + H(+) [RHEA:21644]
